MapMan bin: "misc > oxidases - copper, flavone etc;secondary metabolism > sulfur-containing > glucosinolates > synthesis > aliphatic > flavin-containing monooxygenase"
Species: Chlamydomonas reinhardtii
Database: MapMan bin assignment (MapMan 3, JGI v5.5)
Parent bin: "misc > oxidases - copper, flavone etc;secondary metabolism > sulfur-containing > glucosinolates > synthesis > aliphatic

Genes assigned to this bin (1):
- CHLRE_03g167150v5 (uncharacterized protein)
